Fumigatus_GEM (panAsp-GEM): Valine, leucine and isoleucine degradation
Organism: Aspergillus fumigatus
16 reactions and 20 genes.
The model file names no subsystems; reactions are grouped by the subsystem or pathway that their identifiers have in BiGG, VMH, KEGG or MetaCyc, so a group may be only a fragment of its pathway.

reaction | equation | compartment | EC | gene rule | PMID
(S)-Methylmalonate semialdehyde:NAD+ oxidoreductase | (S)-Methylmalonate semialdehyde + H2O + NAD(+) => methylmalonate + NADH | cytoplasm | 1.2.1.3 | AFUA_2G00720 or AFUA_7G01000 or AFUA_6G11430 | -
3-hydroxyisovaleryl-CoA hydro-lyase | 3-methylbut-2-enoyl-CoA + H2O => 3-Hydroxyisovaleryl-CoA | cytoplasm | 4.2.1.17 | AFUA_2G10920 or AFUA_8G01210 | -
3-hydroxyisovaleryl-CoA hydro-lyase | 3-methylbut-2-enoyl-CoA + H2O => 3-Hydroxyisovaleryl-CoA | mitochondrion | 4.2.1.17 | AFUA_2G10920 or AFUA_8G01210 | -
L-3-amino-isobutanoate:2-oxoglutarate aminotransferase | (S)-Methylmalonate semialdehyde + L-glutamate => (S)-3-amino-2-methylpropanoate + 2-oxoglutarate | mitochondrion | 2.6.1.22 | AFUA_5G06680 | -
2-methylpropanoyl-CoA:(acceptor) 2,3-oxidoreductase | isobutyryl-CoA + FAD => 2-Methylprop-2-enoyl-CoA + FADH2 | peroxisome | 1.3.8.1, 1.3.8.7, 1.3.99.12, 1.3.99.- | AFUA_7G06510 or AFUA_5G06500 | -
2-methylpropanoyl-CoA:(acceptor) 2,3-oxidoreductase | isobutyryl-CoA + FAD => 2-Methylprop-2-enoyl-CoA + FADH2 | cytoplasm | 1.3.8.1, 1.3.8.7, 1.3.99.12, 1.3.99.- | AFUA_7G06510 or AFUA_5G06500 | -
2-methylpropanoyl-CoA:(acceptor) 2,3-oxidoreductase | isobutyryl-CoA + FAD => 2-Methylprop-2-enoyl-CoA + FADH2 | mitochondrion | 1.3.8.1, 1.3.8.7, 1.3.99.12, 1.3.99.- | AFUA_7G06510 or AFUA_5G06500 | -
3-methyl-2-oxobutanoate dehydrogenase (2-methylpropanoyl-transferring) | 2-Methyl-1-hydroxypropyl-ThPP + Enzyme N6-(lipoyl)lysine <=> [Dihydrolipoyllysine-residue (2-methylpropanoyl)transferase] S-(2-methylpropanoyl)dihydrolipoyllysine + thiamin diphosphate | mitochondrion | 1.2.4.4 | AFUA_6G08830 and AFUA_3G01450 and AFUA_4G12010 and AFUA_1G00490 | -
3-methyl-2-oxobutanoate dehydrogenase (2-methylpropanoyl-transferring) | thiamin diphosphate + 4-methyl-2-oxopentanoate => 3-Methyl-1-hydroxybutyl-ThPP + CO2 | mitochondrion | 1.2.4.4 | AFUA_6G08830 and AFUA_3G01450 and AFUA_4G12010 and AFUA_1G00490 | -
2-oxoisovalerate dehydrogenase E1 component | 3-Methyl-1-hydroxybutyl-ThPP + Enzyme N6-(lipoyl)lysine <=> thiamin diphosphate + [Dihydrolipoyllysine-residue (2-methylpropanoyl)transferase] S-(3-methylbutanoyl)dihydrolipoyllysine | mitochondrion | 1.2.4.4 | AFUA_6G08830 and AFUA_3G01450 and AFUA_4G12010 and AFUA_1G00490 | -
3-methyl-2-oxobutanoate dehydrogenase (2-methylpropanoyl-transferring) | thiamin diphosphate + (S)-3-methyl-2-oxopentanoate => 2-Methyl-1-hydroxybutyl-ThPP + CO2 | mitochondrion | 1.2.4.4 | AFUA_6G08830 and AFUA_3G01450 and AFUA_4G12010 and AFUA_1G00490 | -
2-oxoisovalerate dehydrogenase E1 component | 2-Methyl-1-hydroxybutyl-ThPP + Enzyme N6-(lipoyl)lysine <=> thiamin diphosphate + [Dihydrolipoyllysine-residue (2-methylpropanoyl)transferase] S-(2-methylbutanoyl)dihydrolipoyllysine | mitochondrion | 1.2.4.4 | AFUA_6G08830 and AFUA_3G01450 and AFUA_4G12010 and AFUA_1G00490 | -
3-Hydroxy-2-methylpropanoate:NAD+ oxidoreductase | NADH + (S)-Methylmalonate semialdehyde => (S)-3-Hydroxyisobutyrate + NAD(+) | mitochondrion | 1.1.1.31, 1.1.1.35 | AFUA_3G09470 or AFUA_5G10280 or AFUA_6G14200 | -
(S)-3-Hydroxyisobutyryl-CoA hydrolase | (S)-3-Hydroxyisobutyryl-CoA + H2O => CoA + (S)-3-Hydroxyisobutyrate | mitochondrion | 3.1.2.4 | AFUA_5G12790 | -
(S)-3-Hydroxy-3-methylglutaryl-CoA hydro-lyase (trans-3-methylglutaconyl-CoA-forming) | H2O + trans-3-methylglutaconyl-CoA <=> (S)-3-hydroxy-3-methylglutaryl-CoA | mitochondrion | 4.2.1.18 | AFUA_3G11480 | -
acetyl-CoA:propanoyl-CoA 2-C-acetyltransferase; 2-methylacetoacetyl-CoA thiolase | 2-methylacetoacetyl-CoA + CoA <=> acetyl-CoA + propionyl-CoA | mitochondrion | 2.3.1.9, 2.3.1.16 | AFUA_4G10950 or AFUA_8G04000 or AFUA_7G04080 or AFUA_6G14200 | -